Folate biosynthesis in Ruthenibacterium lactatiformans

Genome GCF_900683755.1 (Clostridia); 3 of 9 orthologous groups present.

- NIF3, GTP cyclohydrolase II (COG0327; EC 3.5.4.16): E4L75_RS05605 (WP_134107725.1, 248 aa)
- FolC, Folylpolyglutamate synthase/Dihydrofolate synthase (COG0285; EC 6.3.2.12;EC 6.3.2.17): E4L75_RS07765 (WP_134108006.1, 422 aa)
- FolA, Dihydrofolate reductase (COG0262; EC 1.5.1.3): E4L75_RS18610 (WP_050004575.1, 185 aa)
Not found in this genome: FolE (COG0302), FolE2 (COG1469), PhoA (COG1785), FolB (COG1539), FolK (COG0801), FolP (COG0294)
